# Amino acid metabolism > biosynthesis > aspartate family > aspartate-derived amino acids > lysine > diaminopimelate decarboxylase

Organism: Actinidia chinensis
Source: MapMan bin assignment (PLAZA 5.0)

Genes assigned to this bin (1):
- Actinidia00541

Identifier: 4.1.2.2.3.5
Parent bin: Amino acid metabolism > biosynthesis > aspartate family > aspartate-derived amino acids > lysine
